Organism: Peptoniphilus harei ACS-146-V-Sch2b. Proteins placed by automatic annotation (unreviewed entries).

Other members. Genes: HMPREF9286_1086 (E4KYN5)

Pathway: siroheme biosynthesis (porphyrin-containing compound metabolism) in Peptoniphilus harei ACS-146-V-Sch2b.
